Heme O biosynthesis in Pandoraea bronchicola

Class: Porphyrin-containing compound metabolism. Proteins placed by automatic annotation (unreviewed entries).

Sub-pathway: heme O from protoheme
Step 1 of 1: heme o synthase (EC 2.5.1.141). Genes: ctaB (PBR20603_00310, A0A5E5BQ51)
  heme b + (2E,6E)-farnesyl diphosphate + H2O = Fe(II)-heme o + diphosphate [RHEA:28070]
